# Cytoskeleton organisation > actin and tubulin folding > CCT chaperonin folding complex > subunit gamma (CCT3)

Organism: Sequoiadendron giganteum
Source: MapMan bin assignment (PLAZA 5.0)

Genes assigned to this bin (2):
- SEGI_28368
- SEGI_10876

Identifier: 20.3.1.3
Parent bin: Cytoskeleton organisation > actin and tubulin folding > CCT chaperonin folding complex
